A KEGG organism pathway
Organism: Shewanella bicestrii (Prokaryotes > Bacteria > other Gammaproteobacteria > Shewanella)
The steps and any description are KEGG's general ones. This genome's genes are matched to them by orthology.

## Reaction sequence 1
1) Pyruvate + Thiamin diphosphate => 2-(alpha-Hydroxyethyl)thiamine diphosphate. Pyruvate + Thiamin diphosphate <=> 2-(alpha-Hydroxyethyl)thiamine diphosphate + CO2 (R00014, EC 1.2.4.1). Catalysed by pyruvate dehydrogenase E1 component: aceE (CF168_18690).
2) 2-(alpha-Hydroxyethyl)thiamine diphosphate + Enzyme N6-(lipoyl)lysine <=> [Dihydrolipoyllysine-residue acetyltransferase] S-acetyldihydrolipoyllysine + Thiamin diphosphate (R03270, EC 1.2.4.1). Catalysed by pyruvate dehydrogenase E1 component: aceE.
3) [Dihydrolipoyllysine-residue acetyltransferase] S-acetyldihydrolipoyllysine => Acetyl-CoA + Enzyme N6-(dihydrolipoyl)lysine. Acetyl-CoA + Enzyme N6-(dihydrolipoyl)lysine <=> CoA + [Dihydrolipoyllysine-residue acetyltransferase] S-acetyldihydrolipoyllysine (R02569, EC 2.3.1.12). Catalysed by pyruvate dehydrogenase E2 component (dihydrolipoyllysine-residue acetyltransferase): aceF (CF168_18685).
  Alternative to steps 1-3: Pyruvate => Acetyl-CoA. Pyruvate + CoA + NAD+ <=> Acetyl-CoA + CO2 + NADH + H+ (R00209, EC 1.2.1.104). Catalysed by pyruvate dehydrogenase E1 component: aceE; dihydrolipoyl dehydrogenase: lpdA (CF168_18680); pyruvate dehydrogenase E2 component (dihydrolipoyllysine-residue acetyltransferase): aceF.
4) Enzyme N6-(dihydrolipoyl)lysine <=> Enzyme N6-(lipoyl)lysine. Enzyme N6-(dihydrolipoyl)lysine + NAD+ <=> Enzyme N6-(lipoyl)lysine + NADH + H+ (R07618, EC 1.8.1.4). Catalysed by dihydrolipoyl dehydrogenase: lpdA.

## Reaction sequence 2
1) Octanoyl-[acp] => [Lipoyl-carrier protein E2]-N6-octanoyl-L-lysine. Octanoyl-[acp] + Lipoyl-carrier protein E2 <=> [Lipoyl-carrier protein E2]-N6-octanoyl-L-lysine + Acyl-carrier protein (R12427, EC 2.3.1.181). Catalysed by lipoyl(octanoyl) transferase: CF168_15840.
2) [Lipoyl-carrier protein E2]-N6-octanoyl-L-lysine => Enzyme N6-(dihydrolipoyl)lysine. [Lipoyl-carrier protein E2]-N6-octanoyl-L-lysine + [Fe-S] cluster scaffold protein carrying a [4Fe-4S]2+ cluster + 2 S-Adenosyl-L-methionine + 2 Reduced [2Fe-2S] ferredoxin + 8 H+ <=> Enzyme N6-(dihydrolipoyl)lysine + [Fe-S] cluster scaffold protein + 2 Hydrogen sulfide + 4 Fe2+ + 2 L-Methionine + 2 5'-Deoxyadenosine + 2 Oxidized [2Fe-2S] ferredoxin (R12423, EC 2.8.1.8). Catalysed by lipoyl synthase: lipA (CF168_15845).
3) From the substrate of step 1: Octanoyl-[acp] => [Glycine cleavage system H]-N6-octanoyl-L-lysine. Octanoyl-[acp] + Glycine cleavage system H <=> [Glycine cleavage system H]-N6-octanoyl-L-lysine + Acyl-carrier protein (R12428, EC 2.3.1.181). Catalysed by lipoyl(octanoyl) transferase: CF168_15840.
4) [Glycine cleavage system H]-N6-octanoyl-L-lysine => Dihydrolipoylprotein. [Glycine cleavage system H]-N6-octanoyl-L-lysine + [Fe-S] cluster scaffold protein carrying a [4Fe-4S]2+ cluster + 2 S-Adenosyl-L-methionine + 2 Reduced [2Fe-2S] ferredoxin + 8 H+ <=> Dihydrolipoylprotein + [Fe-S] cluster scaffold protein + 2 Hydrogen sulfide + 4 Fe2+ + 2 L-Methionine + 2 5'-Deoxyadenosine + 2 Oxidized [2Fe-2S] ferredoxin (R12424, EC 2.8.1.8). Catalysed by lipoyl synthase: lipA.

## Reaction sequence 3
1) Glycine + Lipoylprotein <=> [Protein]-S8-aminomethyldihydrolipoyllysine + CO2 (R03425, EC 1.4.4.2). Catalysed by glycine cleavage system P protein (glycine dehydrogenase): CF168_03295.
2) [Protein]-S8-aminomethyldihydrolipoyllysine + Tetrahydrofolate <=> Dihydrolipoylprotein + 5,10-Methylenetetrahydrofolate + Ammonia (R04125, EC 2.1.2.10). Catalysed by glycine cleavage system T protein (aminomethyltransferase): gcvT (CF168_03285).
3) Dihydrolipoylprotein <=> Lipoylprotein. Dihydrolipoylprotein + NAD+ <=> Lipoylprotein + NADH + H+ (R03815, EC 1.8.1.4). Catalysed by dihydrolipoyl dehydrogenase: lpdA.
4) From the substrate of step 2: Glycine + Tetrahydrofolate => Ammonia + 5,10-Methylenetetrahydrofolate. Glycine + Tetrahydrofolate + NAD+ <=> 5,10-Methylenetetrahydrofolate + Ammonia + CO2 + NADH + H+ (R01221, EC 1.4.1.27). Catalysed by glycine cleavage system P protein (glycine dehydrogenase): CF168_03295; dihydrolipoyl dehydrogenase: lpdA; glycine cleavage system T protein (aminomethyltransferase): gcvT; glycine cleavage system H protein: gcvH (CF168_03290).

## Further reactions
  Links Enzyme N6-(dihydrolipoyl)lysine + 2-Methylpropanoyl-CoA and [Dihydrolipoyllysine-residue (2-methylpropanoyl)transferase] S-(2-methylpropanoyl)dihydrolipoyllysine. 2-Methylpropanoyl-CoA + Enzyme N6-(dihydrolipoyl)lysine <=> CoA + [Dihydrolipoyllysine-residue (2-methylpropanoyl)transferase] S-(2-methylpropanoyl)dihydrolipoyllysine (R02662, EC 2.3.1.168). Catalysed by 2-oxoisovalerate dehydrogenase E2 component (dihydrolipoyl transacylase): CF168_10105.
  Links Enzyme N6-(dihydrolipoyl)lysine + (S)-2-Methylbutanoyl-CoA and [Dihydrolipoyllysine-residue (2-methylpropanoyl)transferase] S-(2-methylbutanoyl)dihydrolipoyllysine. (S)-2-Methylbutanoyl-CoA + Enzyme N6-(dihydrolipoyl)lysine <=> CoA + [Dihydrolipoyllysine-residue (2-methylpropanoyl)transferase] S-(2-methylbutanoyl)dihydrolipoyllysine (R03174, EC 2.3.1.168). Catalysed by 2-oxoisovalerate dehydrogenase E2 component (dihydrolipoyl transacylase): CF168_10105.
  Links Enzyme N6-(dihydrolipoyl)lysine + 3-Methylbutanoyl-CoA and [Dihydrolipoyllysine-residue (2-methylpropanoyl)transferase] S-(3-methylbutanoyl)dihydrolipoyllysine. 3-Methylbutanoyl-CoA + Enzyme N6-(dihydrolipoyl)lysine <=> CoA + [Dihydrolipoyllysine-residue (2-methylpropanoyl)transferase] S-(3-methylbutanoyl)dihydrolipoyllysine (R04097, EC 2.3.1.168). Catalysed by 2-oxoisovalerate dehydrogenase E2 component (dihydrolipoyl transacylase): CF168_10105.
  2-Oxoglutarate + Thiamin diphosphate => 3-Carboxy-1-hydroxypropyl-ThPP. 2-Oxoglutarate + Thiamin diphosphate <=> 3-Carboxy-1-hydroxypropyl-ThPP + CO2 (R00621, EC 1.2.4.2). Catalysed by 2-oxoglutarate dehydrogenase E1 component: CF168_12175.
  3-Carboxy-1-hydroxypropyl-ThPP + Enzyme N6-(lipoyl)lysine <=> [Dihydrolipoyllysine-residue succinyltransferase] S-succinyldihydrolipoyllysine + Thiamin diphosphate (R03316, EC 1.2.4.2). Catalysed by 2-oxoglutarate dehydrogenase E1 component: CF168_12175.
  Links Thiamin diphosphate + 3-Methyl-2-oxobutanoic acid and 2-Methyl-1-hydroxypropyl-ThPP. 3-Methyl-2-oxobutanoic acid + Thiamin diphosphate <=> 2-Methyl-1-hydroxypropyl-ThPP + CO2 (R07599, EC 1.2.4.4). Catalysed by 2-oxoisovalerate dehydrogenase E1 component subunit alpha: CF168_10095; 2-oxoisovalerate dehydrogenase E1 component subunit beta: CF168_10100.
  Links 2-Methyl-1-hydroxypropyl-ThPP + Enzyme N6-(lipoyl)lysine and Thiamin diphosphate + [Dihydrolipoyllysine-residue (2-methylpropanoyl)transferase] S-(2-methylpropanoyl)dihydrolipoyllysine. 2-Methyl-1-hydroxypropyl-ThPP + Enzyme N6-(lipoyl)lysine <=> [Dihydrolipoyllysine-residue (2-methylpropanoyl)transferase] S-(2-methylpropanoyl)dihydrolipoyllysine + Thiamin diphosphate (R07600, EC 1.2.4.4). Catalysed by 2-oxoisovalerate dehydrogenase E1 component subunit alpha: CF168_10095; 2-oxoisovalerate dehydrogenase E1 component subunit beta: CF168_10100.
  Links Thiamin diphosphate + 4-Methyl-2-oxopentanoate and 3-Methyl-1-hydroxybutyl-ThPP. 4-Methyl-2-oxopentanoate + Thiamin diphosphate <=> 3-Methyl-1-hydroxybutyl-ThPP + CO2 (R07601, EC 1.2.4.4). Catalysed by 2-oxoisovalerate dehydrogenase E1 component subunit alpha: CF168_10095; 2-oxoisovalerate dehydrogenase E1 component subunit beta: CF168_10100.
  Links 3-Methyl-1-hydroxybutyl-ThPP + Enzyme N6-(lipoyl)lysine and Thiamin diphosphate + [Dihydrolipoyllysine-residue (2-methylpropanoyl)transferase] S-(3-methylbutanoyl)dihydrolipoyllysine. 3-Methyl-1-hydroxybutyl-ThPP + Enzyme N6-(lipoyl)lysine <=> [Dihydrolipoyllysine-residue (2-methylpropanoyl)transferase] S-(3-methylbutanoyl)dihydrolipoyllysine + Thiamin diphosphate (R07602, EC 1.2.4.4). Catalysed by 2-oxoisovalerate dehydrogenase E1 component subunit alpha: CF168_10095; 2-oxoisovalerate dehydrogenase E1 component subunit beta: CF168_10100.
  Links Thiamin diphosphate + (S)-3-Methyl-2-oxopentanoic acid and 2-Methyl-1-hydroxybutyl-ThPP. (S)-3-Methyl-2-oxopentanoic acid + Thiamin diphosphate <=> 2-Methyl-1-hydroxybutyl-ThPP + CO2 (R07603, EC 1.2.4.4). Catalysed by 2-oxoisovalerate dehydrogenase E1 component subunit alpha: CF168_10095; 2-oxoisovalerate dehydrogenase E1 component subunit beta: CF168_10100.
  Links 2-Methyl-1-hydroxybutyl-ThPP + Enzyme N6-(lipoyl)lysine and Thiamin diphosphate + [Dihydrolipoyllysine-residue (2-methylpropanoyl)transferase] S-(2-methylbutanoyl)dihydrolipoyllysine. 2-Methyl-1-hydroxybutyl-ThPP + Enzyme N6-(lipoyl)lysine <=> [Dihydrolipoyllysine-residue (2-methylpropanoyl)transferase] S-(2-methylbutanoyl)dihydrolipoyllysine + Thiamin diphosphate (R07604, EC 1.2.4.4). Catalysed by 2-oxoisovalerate dehydrogenase E1 component subunit alpha: CF168_10095; 2-oxoisovalerate dehydrogenase E1 component subunit beta: CF168_10100.
  [Dihydrolipoyllysine-residue succinyltransferase] S-glutaryldihydrolipoyllysine => Enzyme N6-(dihydrolipoyl)lysine + Glutaryl-CoA. Glutaryl-CoA + Enzyme N6-(dihydrolipoyl)lysine <=> CoA + [Dihydrolipoyllysine-residue succinyltransferase] S-glutaryldihydrolipoyllysine (R02571, EC 2.3.1.61). Catalysed by 2-oxoglutarate dehydrogenase E2 component (dihydrolipoamide succinyltransferase): CF168_12170.
  [Dihydrolipoyllysine-residue succinyltransferase] S-succinyldihydrolipoyllysine => Succinyl-CoA + Enzyme N6-(dihydrolipoyl)lysine. Succinyl-CoA + Enzyme N6-(dihydrolipoyl)lysine <=> CoA + [Dihydrolipoyllysine-residue succinyltransferase] S-succinyldihydrolipoyllysine (R02570, EC 2.3.1.61). Catalysed by 2-oxoglutarate dehydrogenase E2 component (dihydrolipoamide succinyltransferase): CF168_12170.

The pathway described above: Lipoic acid metabolism - Shewanella bicestrii
KEGG pathway sbj00785
Class: Metabolism > Metabolism of cofactors and vitamins

## Modules complete in this genome
  Glycine cleavage system (M00621)
  Pyruvate oxidation, pyruvate => acetyl-CoA (M00307)
  Lipoic acid biosynthesis, plants and bacteria, octanoyl-ACP => dihydrolipoyl-E2/H (M00881)
